Dimethylallyl diphosphate biosynthesis in Phycicoccus endophyticus

Class: Isoprenoid biosynthesis. Proteins placed by automatic annotation (unreviewed entries).

Sub-pathway: dimethylallyl diphosphate from (2E)-4-hydroxy-3-methylbutenyl diphosphate
Step 1 of 1: 4-hydroxy-3-methylbut-2-enyl diphosphate reductase (EC 1.17.7.4). Genes: ispH (H9L10_09800, A0A7G9QZ33)
  dimethylallyl diphosphate + 2 oxidized [2Fe-2S]-[ferredoxin] + H2O = (2E)-4-hydroxy-3-methylbut-2-enyl diphosphate + 2 reduced [2Fe-2S]-[ferredoxin] + 2 H(+) [RHEA:24825]
  isopentenyl diphosphate + 2 oxidized [2Fe-2S]-[ferredoxin] + H2O = (2E)-4-hydroxy-3-methylbut-2-enyl diphosphate + 2 reduced [2Fe-2S]-[ferredoxin] + 2 H(+) [RHEA:24488]

Sub-pathway: dimethylallyl diphosphate from isopentenyl diphosphate
Step 1 of 1: isopentenyl-diphosphate Delta-isomerase (EC 5.3.3.2). Genes: idi (H9L10_12900, A0A7G9R653)
  isopentenyl diphosphate = dimethylallyl diphosphate [RHEA:23284]
